MapMan bin: Cellular respiration > oxidative phosphorylation > NADH dehydrogenase complex > non-core modules > beta subcomplex > component NDUFB3/B12
Species: Arabidopsis thaliana
Database: MapMan bin assignment (MapMan store resource 532)
Identifier: 2.4.1.4.2.3
Parent bin: Cellular respiration > oxidative phosphorylation > NADH dehydrogenase complex > non-core modules > beta subcomplex

Genes assigned to this bin (2):
- AT1G14450 (NADH dehydrogenase (ubiquinone)s)
- AT2G02510 (NADH dehydrogenase (ubiquinone)s)
